# Vancomycin resistance - Halioxenophilus aromaticivorans
KEGG pathway haro01502
Organism: Halioxenophilus aromaticivorans (Prokaryotes > Bacteria > other Gammaproteobacteria > Halioxenophilus)
Projected from a reference pathway through KEGG orthologs, so not all of it need apply to this organism.
Only part of this genome's gene assignments is listed here.
Class: Human Diseases > Drug resistance: antimicrobial

Genes
  mraY (R50071_14300): phospho-N-acetylmuramoyl-pentapeptide-transferase [K01000; EC 2.7.8.13]
  alr (R50071_07820): alanine racemase [K01775; EC 5.1.1.1]
  R50071_14350: D-alanine--D-alanine ligase [K01921; EC 6.3.2.4]
  R50071_14290: UDP-N-acetylmuramoyl-tripeptide--D-alanyl-D-alanine ligase [K01929; EC 6.3.2.10]
  murG (R50071_14330): UDP-N-acetylglucosamine--N-acetylmuramyl-(pentapeptide) pyrophosphoryl-undecaprenol N-acetylglucosamine transferase [K02563; EC 2.4.1.227]
